Pathway: Toluene degradation - Solimonas sp. K1W22B-7
KEGG pathway sok00623
Organism: Solimonas sp. K1W22B-7 (Prokaryotes > Bacteria > other Gammaproteobacteria > Solimonas)
Derived from the reference map by orthology, which does not show that the pathway is active here.
Only part of this genome's gene assignments is listed here.
Class: Metabolism > Xenobiotics biodegradation and metabolism

## Reactions
3-Chloro-2-methyldienelactone => 3-Chloro-2-methylmaleylacetate. 3-Chloro-2-methyldienelactone + H2O <=> 3-Chloro-2-methylmaleylacetate (R09220, EC 3.1.1.45). Catalysed by carboxymethylenebutenolidase: D0B54_07115.
2-Chloro-5-methyl-cis-dienelactone => 2-Chloro-5-methylmaleylacetate. 2-Chloro-5-methyl-cis-dienelactone + H2O <=> 2-Chloro-5-methylmaleylacetate (R09222, EC 3.1.1.45). Catalysed by carboxymethylenebutenolidase: D0B54_07115.
